Carbon fixation pathways in prokaryotes - Candidatus Blochmannia ocreatus (nom. nud.)
KEGG pathway bocr00720
Organism: Candidatus Blochmannia ocreatus (nom. nud.) (Prokaryotes > Bacteria > Enterobacteria > Blochmanniella)
Derived from the reference map by orthology, which does not show that the pathway is active here.
Class: Metabolism > Energy metabolism

Reactions
* Acetyl-CoA => Malonyl-CoA. ATP + Acetyl-CoA + HCO3- <=> ADP + Orthophosphate + Malonyl-CoA (R00742, EC 6.4.1.2). Catalysed by acetyl-CoA carboxylase, biotin carboxylase subunit: accC (M9405_01350); acetyl-CoA carboxylase carboxyl transferase subunit alpha: accA (M9405_01335); acetyl-CoA carboxylase carboxyl transferase subunit beta: accD (M9405_02405); acetyl-CoA carboxylase biotin carboxyl carrier protein: accB (M9405_01355).
* Succinate <=> Fumarate. Quinone + Succinate <=> Hydroquinone + Fumarate (R02164, EC 1.3.5.1). Catalysed by succinate dehydrogenase flavoprotein subunit: sdhA (M9405_01570); succinate dehydrogenase iron-sulfur subunit: M9405_01575; succinate dehydrogenase cytochrome b subunit: sdhC (M9405_01560).
* Fumarate <=> (S)-Malate. (S)-Malate <=> Fumarate + H2O (R01082, EC 4.2.1.2). Catalysed by fumarate hydratase, class II: fumC (M9405_01790).
* Succinate => Succinyl-CoA. ATP + Succinate + CoA <=> ADP + Orthophosphate + Succinyl-CoA (R00405, EC 6.2.1.5). Catalysed by succinyl-CoA synthetase alpha subunit: sucD (M9405_01595); succinyl-CoA synthetase beta subunit: sucC (M9405_01590).
* 10-Formyltetrahydrofolate => 5,10-Methenyltetrahydrofolate. 5,10-Methenyltetrahydrofolate + H2O <=> 10-Formyltetrahydrofolate + H+ (R01655, EC 3.5.4.9). Catalysed by methylenetetrahydrofolate dehydrogenase (NADP+) / methenyltetrahydrofolate cyclohydrolase: folD (M9405_01425).
* 5,10-Methenyltetrahydrofolate => 5,10-Methylenetetrahydrofolate. 5,10-Methylenetetrahydrofolate + NADP+ <=> 5,10-Methenyltetrahydrofolate + NADPH (R01220, EC 1.5.1.5). Catalysed by methylenetetrahydrofolate dehydrogenase (NADP+) / methenyltetrahydrofolate cyclohydrolase: folD.
* 5,10-Methylenetetrahydrofolate => 5-Methyltetrahydrofolate. 5-Methyltetrahydrofolate + NAD+ <=> 5,10-Methylenetetrahydrofolate + NADH + H+ (R07168, EC 1.5.1.54). Catalysed by methylenetetrahydrofolate reductase (NADH): metF (M9405_02920).
